Hormone signaling - Apodemus sylvaticus (European woodmouse)
KEGG pathway asyl04081
Organism: Apodemus sylvaticus (European woodmouse) (Eukaryotes > Animals > Mammals > Rodents)
Derived from the reference map by orthology, which does not show that the pathway is active here.
Class: Environmental Information Processing > Signaling molecules and interaction

[Interactions and regulation (reference wiring, genes placed by orthology)]
- Trh activates Trhr/127672094 [TRHR].
- Trhr/127672094 [TRHR] activates Gna11 group (Gna11, Gna14, Gna15, Gnb1, Gnb2, Gnb3, Gnb4, Gnb5, Gng2, Gng3, Gng4, Gng5, Gng7, Gng8, Gng10, Gng11, Gng14, Gng12, Gng13, Gngt1, Gngt2, 127689275 [GNAQ], 127686278 [GNG3], 127690213 [GNG4], 127684537 [GNG5], 127689520 [GNG5], 127694007 [GNG5], 127694204 [GNG5], 127696223 [GNG5]).
- Gna11 group activates Plcb2 group (Plcb2, Plcb1, Plcb4, Plcb3).
- Nppa activates Npr1 and Npr3.
- Npr1 activates 3',5'-Cyclic GMP.
- 3',5'-Cyclic GMP activates Prkg1/Prkg2.
- Npr3 activates Gnai1 group (Gnai1, Gnai3, Gnai2, Gnao1, Gnb1, Gnb2, Gnb3, Gnb4, Gnb5, Gng2, Gng3, Gng4, Gng5, Gng7, Gng8, Gng10, Gng11, Gng14, Gng12, Gng13, Gngt1, Gngt2, 127686278 [GNG3], 127690213 [GNG4], 127684537 [GNG5], 127689520 [GNG5], 127694007 [GNG5], 127694204 [GNG5], 127696223 [GNG5]).
- Gnai1 group inhibits Adcy1 group (Adcy1, Adcy2, Adcy3, Adcy4, Adcy5, Adcy6, Adcy7, Adcy8, Adcy9).
- Adcy1 group activates 3',5'-Cyclic AMP.
- 3',5'-Cyclic AMP activates Prkaca/Prkacb.
- Urodilatin activates Npr3 and Npr1.
- Ghrh activates Ghrhr.
- Ghrhr activates Gnb1 group (Gnb1, Gnb2, Gnb3, Gnb4, Gnb5, Gng2, Gng3, Gng4, Gng5, Gng7, Gng8, Gng10, Gng11, Gng14, Gng12, Gng13, Gngt1, Gngt2, 127684725 [GNAS], 127686338 [GNAS], 127686341 [GNAS], 127686278 [GNG3], 127690213 [GNG4], 127684537 [GNG5], 127689520 [GNG5], 127694007 [GNG5], 127694204 [GNG5], 127696223 [GNG5]).
- Gnb1 group activates Adcy1 group.
- Sst activates Sstr1 group (Sstr1, Sstr2, Sstr3, Sstr4, Sstr5).
- Sstr1 group activates Gnai1 group.
- Gnrh1 activates Gnrhr.
- Gnrhr activates Gna11 group and Gnb1 group.
- Crh group (Crh, Ucn, Ucn3, Ucn2) activates Crhr1/Crhr2.
- Crhr1/Crhr2 activates Gna11 group, Gnai1 group and Gnb1 group.
- Nppb activates Npr1 and Npr3.
- Nppc activates Npr2 and Npr3.
- Npr2 activates 3',5'-Cyclic GMP.
- L-Noradrenaline/L-Adrenaline activates Adra1a/Adra1b/Adra1d, Adra2a/Adra2b/Adra2c and Adrb1/Adrb2.
- Adrb1/Adrb2 activates Gnb1 group and Gnai1 group.
- Adra2a/Adra2b/Adra2c activates Gnai1 group.
- Adra1a/Adra1b/Adra1d activates Gna11 group.
- Hcrt activates Hcrtr1/Hcrtr2.
- Hcrtr1/Hcrtr2 activates Gna11 group and Gnb1 group.
- Prlh activates Prlhr.
- Prlhr activates Gna11 group and Gnai1 group.
- Agt activates Agtr1/127664779 [AGTR1] and Agtr2.
- Agtr2 activates Gnai1 group.
- Gnai1 group activates Nos1.
- Agtr1/127664779 [AGTR1] activates Gna11 group.
- Hamp inhibits Slc40a1.
- Dopamine activates Drd1/Drd5, Drd2/Drd3/Drd4 and the complex of Drd1 + Drd2.
- Drd2/Drd3/Drd4 activates Gnai1 group.
- Drd1/Drd5 activates Gnb1 group.
- Drd1 activates Gna11 group.
- Drd1 binds Drd2.
- Oxt activates Oxtr.
- Oxtr activates Gna11 group.
- Avp activates Avpr1a/Avpr1b and Avpr2.
- Avpr2 activates Gna11 group.
- Avpr1a/Avpr1b activates Gnb1 group.
- Mchr1 activates Gna11 group and Gnai1 group.
- Igf1/Igf2 activates Igf1r.
- Igf1r activates Irs1 group (Irs1, Irs2, Irs4, 127672611 [IRS3]).
- Irs1 group activates Pik3cd group (Pik3cd, Pik3ca, Pik3cb, Pik3r1, Pik3r2, Pik3r3).
- Ins/127676302 [INS] activates Insr.
- Insr activates Irs1 group.
- Gcg activates Gcgr.
- Gcgr activates Gnb1 group and Gna11 group.
- Pdyn activates Oprd1 group (Oprd1, Oprk1, Oprm1, Oprl1).
- Oprd1 group activates Gna11 group and Gnai1 group.
- Tshb/Cga activates Tshr.
- Tshr activates Gnb1 group and Gna11 group.
- Gh1 activates Ghr.
- Ghr activates Jak2.
- Jak2 activates 127695137 [STAT5A]/127695537 [STAT5B].
- beta-Endorphin activates Oprd1 group.
- Iapp activates Calcr group (Calcr, Ramp1, Ramp2, Ramp3, 127686444 [RAMP1]).
- Calcr group activates Gnb1 group.
- Epo activates Epor.
- Epor activates Jak2.
- Ghrl activates Ghsr.
- Ghsr activates Gnb1 group and Gna11 group.
- Fshb/Cga activates Fshr.
- Fshr activates Gnb1 group.
- 3',5'-Cyclic AMP activates Rapgef3.
- Cga/127669329 [LHB] activates Lhcgr.
- Lhcgr activates Gnb1 group and Gna11 group.
- alpha-Melanotropin/beta-Melanotropin/gamma-Melanotropin activates Mc1r group (Mc1r, Mc2r, Mc3r, Mc4r, Mc5r).
- Mc1r group activates Gnb1 group, Gnai1 group and Gna11 group.
- Corticotropin activates Mc1r group.
- Gast activates Cckbr.
- Cckbr activates Gna11 group and Gna12 group (Gna12, Gna13, Gnb1, Gnb2, Gnb3, Gnb4, Gnb5, Gng2, Gng3, Gng4, Gng5, Gng7, Gng8, Gng10, Gng11, Gng14, Gng12, Gng13, Gngt1, Gngt2, 127686278 [GNG3], 127690213 [GNG4], 127684537 [GNG5], 127689520 [GNG5], 127694007 [GNG5], 127694204 [GNG5], 127696223 [GNG5]).
- Gna12 group activates Rhoa/127678704 [RHOA].
- Guca2a/Guca2b activates Gucy2c.
- Gucy2c activates 3',5'-Cyclic GMP.
- Cck activates Cckar/Cckbr.
- Cckar/Cckbr activates Gna11 group and Gna12 group.
- Gip activates Gipr.
- Gipr activates Gnb1 group.
- Prlr/127666878 [PRLR] activates Jak2.
- Jak2 activates Stat3/127695137 [STAT5A]/127695537 [STAT5B].
- Triiodothyronine activates Thra/Thrb.
- Vip activates Vipr1/Vipr2.
- Vipr1/Vipr2 activates Gnb1 group, Gnai1 group and Gna11 group.
- Glucagon-like peptide 1 activates Glp1r.
- Glp1r activates Gnb1 group and Gna11 group.
- Calcb/127679372 [CALC] activates Calcr.
- Calcr activates Gnb1 group, Gnai1 group and Gna11 group.
- Triiodothyronine activates Itgav/Itgb3.
- Itgav/Itgb3 activates Plcb2 group and Src.
- Thyroxine activates Itgav/Itgb3.
- Calcitonin gene-related peptide 1/Calcitonin gene-related peptide 2 activates Calcr.
- Amh activates Amhr2.
- Amhr2 activates Smad1/Smad5/Smad9.
- Amhr2 binds Bmpr1a/Bmpr1b.
- Smad1/Smad5/Smad9 activates Smad4.
- Estradiol-17beta activates Esr1/Esr2 and Gper1.
- Gper1 activates Gnb1 group.
- Esr1/Esr2 activates Src.
- Src activates Pik3cd group.
- Pth activates Pth1r.
- Pth1r activates Gna11 group and Gnb1 group.
- Adipoq activates Adipor2/Adipor1.
- Adipor2/Adipor1 activates Appl1.
- Appl1 activates Stk11.
- Lep activates Lepr.
- Lepr activates Jak2.
- Thpo activates Mpl.
- Mpl activates Jak2.

[Genes]
- Pik3cd (127681686): phosphatidylinositol-4,5-bisphosphate 3-kinase catalytic subunit alpha/beta/delta [K00922; EC 2.7.1.153]
- Pik3ca (127683433): phosphatidylinositol-4,5-bisphosphate 3-kinase catalytic subunit alpha/beta/delta [K00922; EC 2.7.1.153]
- Pik3cb (127689538): phosphatidylinositol-4,5-bisphosphate 3-kinase catalytic subunit alpha/beta/delta [K00922; EC 2.7.1.153]
- Dio1 (127680328): type I thyroxine 5'-deiodinase [K01562; EC 1.21.99.4]
- Pik3r1 (127667050): phosphoinositide-3-kinase regulatory subunit alpha/beta/delta [K02649]
- Pik3r2 (127668454): phosphoinositide-3-kinase regulatory subunit alpha/beta/delta [K02649]
- Pik3r3 (127681120): phosphoinositide-3-kinase regulatory subunit alpha/beta/delta [K02649]
- Adra1a (127691372): (RefSeq) alpha-1A adrenergic receptor [K04135]
- Adra1b (127694885): (RefSeq) alpha-1B adrenergic receptor [K04136]
- Adra1d (127685948): (RefSeq) alpha-1D adrenergic receptor [K04137]
- Adra2a (127685903): (RefSeq) alpha-2A adrenergic receptor [K04138]
- Adra2b (127685871): (RefSeq) alpha-2B adrenergic receptor isoform X1 [K04139]
- Adra2c (127696456): (RefSeq) alpha-2C adrenergic receptor [K04140]
- Adrb1 (127685545): (RefSeq) beta-1 adrenergic receptor [K04141]
- Adrb2 (127663708): (RefSeq) beta-2 adrenergic receptor [K04142]
- Drd1 (127664838): (RefSeq) D(1A) dopamine receptor [K04144]
- Drd2 (127689908): (RefSeq) D(2) dopamine receptor isoform X1 [K04145]
- Drd3 (127666035): (RefSeq) D(3) dopamine receptor isoform X1 [K04146]
- Drd4 (127678608): (RefSeq) D(4) dopamine receptor [K04147]
- 127664779: type-1 angiotensin II receptor A [K04166]
- Agtr1 (127683474): (RefSeq) type-1 angiotensin II receptor [K04166]
- Agtr2 (127675808): (RefSeq) type-2 angiotensin II receptor [K04167]
- Cckar (127696521): (RefSeq) cholecystokinin receptor type A isoform X1 [K04194]
- Cckbr (127680362): (RefSeq) gastrin\/cholecystokinin type B receptor isoform X1 [K04195]
- Mc1r (127671964): (RefSeq) melanocyte-stimulating hormone receptor [K04199]
- Mc2r (127664001): (RefSeq) adrenocorticotropic hormone receptor [K04200]
- Mc3r (127686316): (RefSeq) melanocortin receptor 3 [K04201]
- Mc4r (127663812): (RefSeq) melanocortin receptor 4 [K04202]
- Mc5r (127664058): (RefSeq) melanocortin receptor 5 [K04203]
- Oprd1 (127681375): (RefSeq) delta-type opioid receptor [K04213]
- Oprk1 (127679795): (RefSeq) kappa-type opioid receptor isoform X1 [K04214]
- Oprm1 (127674064): (RefSeq) mu-type opioid receptor [K04215]
- Oprl1 (127686414): (RefSeq) nociceptin receptor isoform X1 [K04216]
- Sstr1 (127686661): (RefSeq) somatostatin receptor type 1 [K04217]
- Sstr2 (127694609): (RefSeq) somatostatin receptor type 2 isoform X1 [K04218]
- Sstr3 (127667506): (RefSeq) somatostatin receptor type 3 [K04219]
- Sstr4 (127686018): (RefSeq) somatostatin receptor type 4 [K04220]
- Sstr5 (127695096): (RefSeq) somatostatin receptor type 5 [K04221]
- Avpr1a (127671078): (RefSeq) vasopressin V1a receptor [K04226]
- Avpr1b (127697394): (RefSeq) vasopressin V1b receptor [K04227]
- Avpr2 (127674739): (RefSeq) vasopressin V2 receptor [K04228]
- Oxtr (127679022): (RefSeq) oxytocin receptor [K04229]
- Hcrtr1 (127680115): (RefSeq) orexin\/Hypocretin receptor type 1 [K04238]
- Hcrtr2 (127689867): (RefSeq) orexin receptor type 2 [K04239]
- Gper1 (127673370): (RefSeq) G-protein coupled estrogen receptor 1 [K04246]
- Fshr (127686776): (RefSeq) follicle-stimulating hormone receptor isoform X1 [K04247]
- Lhcgr (127687703): (RefSeq) lutropin-choriogonadotropic hormone receptor isoform X1 [K04248]
- Tshr (127687057): (RefSeq) thyrotropin receptor [K04249]
- Gnrhr (127696610): (RefSeq) gonadotropin-releasing hormone receptor isoform X1 [K04280]
- Trhr (127667984): (RefSeq) thyrotropin-releasing hormone receptor isoform X1 [K04282]
- 127672094: thyrotropin-releasing hormone receptor-like [K04282]
- Ghsr (127682405): (RefSeq) growth hormone secretagogue receptor type 1 [K04284]
- Prlhr (127675496): (RefSeq) prolactin-releasing peptide receptor [K04314]
- Mchr1 (127667883): (RefSeq) melanin-concentrating hormone receptor 1 [K04320]
- Prkaca (127671704): (RefSeq) cAMP-dependent protein kinase catalytic subunit alpha [K04345; EC 2.7.11.11]
- Prkacb (127682569): (RefSeq) cAMP-dependent protein kinase catalytic subunit beta isoform X1 [K04345; EC 2.7.11.11]
- Gna12 (127673376): (RefSeq) guanine nucleotide-binding protein subunit alpha-12 [K04346]
- Gng14 (127672173): (RefSeq) putative guanine nucleotide-binding protein G(I)/G(S)/G(O) subunit gamma-14 [K04347]
- Gng12 (127678714): (RefSeq) guanine nucleotide-binding protein G(I)/G(S)/G(O) subunit gamma-12 [K04347]
- Jak2 (127688688): Janus kinase 2 [K04447; EC 2.7.10.2]
- Smad4 (127698144): mothers against decapentaplegic homolog 4 [K04501]
- 127678704: transforming protein RhoA-like [K04513]
- Rhoa (127688540): (RefSeq) transforming protein RhoA [K04513]
- 127676302: insulin [K04526]
- Ins (127678575): insulin [K04526]
- Insr (127672906): insulin receptor [K04527; EC 2.7.10.1]
- Gnao1 (127672141): (RefSeq) guanine nucleotide-binding protein G(o) subunit alpha isoform X1 [K04534]
- Gnb1 (127681767): (RefSeq) guanine nucleotide-binding protein G(I)/G(S)/G(T) subunit beta-1 isoform X1 [K04536]
- Gnb2 (127673391): (RefSeq) guanine nucleotide-binding protein G(I)/G(S)/G(T) subunit beta-2 [K04537]
- Gnb4 (127683429): (RefSeq) guanine nucleotide-binding protein subunit beta-4 [K04538]
- Gnb5 (127688806): (RefSeq) guanine nucleotide-binding protein subunit beta-5 [K04539]
- 127686278: guanine nucleotide-binding protein G(I)/G(S)/G(O) subunit gamma-3-like [K04540]
- Gng3 (127690999): (RefSeq) guanine nucleotide-binding protein G(I)/G(S)/G(O) subunit gamma-3 [K04540]
- Gng4 (127665015): (RefSeq) guanine nucleotide-binding protein G(I)/G(S)/G(O) subunit gamma-4 [K04541]
- 127690213: guanine nucleotide-binding protein G(I)/G(S)/G(O) subunit gamma-4-like [K04541]
- Gng5 (127682578): (RefSeq) guanine nucleotide-binding protein G(I)/G(S)/G(O) subunit gamma-5 [K04542]
- 127684537: guanine nucleotide-binding protein G(I)/G(S)/G(O) subunit gamma-5-like [K04542]
- 127689520: guanine nucleotide-binding protein G(I)/G(S)/G(O) subunit gamma-5-like [K04542]
- 127694007: guanine nucleotide-binding protein G(I)/G(S)/G(O) subunit gamma-5-like [K04542]
- 127694204: guanine nucleotide-binding protein G(I)/G(S)/G(O) subunit gamma-5-like [K04542]
- 127696223: guanine nucleotide-binding protein G(I)/G(S)/G(O) subunit gamma-5-like [K04542]
- Gng7 (127670838): (RefSeq) guanine nucleotide-binding protein G(I)/G(S)/G(O) subunit gamma-7 [K04543]
- Gng8 (127684042): (RefSeq) guanine nucleotide-binding protein G(I)/G(S)/G(O) subunit gamma-8 [K04544]
- Gng10 (127680830): (RefSeq) guanine nucleotide-binding protein G(I)/G(S)/G(O) subunit gamma-10 [K04545]
- Gng11 (127678334): (RefSeq) guanine nucleotide-binding protein G(I)/G(S)/G(O) subunit gamma-11 [K04546]
- Gng13 (127694336): (RefSeq) guanine nucleotide-binding protein G(I)/G(S)/G(O) subunit gamma-13 [K04547]
- Gngt1 (127677333): (RefSeq) guanine nucleotide-binding protein G(T) subunit gamma-T1 [K04548]
- Gngt2 (127693607): (RefSeq) guanine nucleotide-binding protein G(I)/G(S)/G(O) subunit gamma-T2 [K04549]
- Calcr (127677330): (RefSeq) calcitonin receptor [K04576]
- Crhr1 (127693610): (RefSeq) corticotropin-releasing factor receptor 1 [K04578]
- Crhr2 (127677461): (RefSeq) corticotropin-releasing factor receptor 2 isoform X1 [K04579]
- Gipr (127683796): (RefSeq) gastric inhibitory polypeptide receptor [K04580]
- Glp1r (127669557): (RefSeq) glucagon-like peptide 1 receptor [K04581]
- Gcgr (127695032): (RefSeq) glucagon receptor [K04583]
- Ghrhr (127677463): (RefSeq) growth hormone-releasing hormone receptor [K04584]
- Pth1r (127688463): (RefSeq) parathyroid hormone\/parathyroid hormone-related peptide receptor isoform X1 [K04585]
- Vipr1 (127688374): (RefSeq) vasoactive intestinal polypeptide receptor 1 [K04589]
- Vipr2 (127686800): (RefSeq) vasoactive intestinal polypeptide receptor 2 [K04590]
- Gnai1 (127678282): (RefSeq) guanine nucleotide-binding protein G(i) subunit alpha-1 [K04630]
- Gnai3 (127682810): (RefSeq) guanine nucleotide-binding protein G(i) subunit alpha-3 [K04630]
- Gnai2 (127688565): (RefSeq) guanine nucleotide-binding protein G(i) subunit alpha-2 [K04630]
- 127684725: neuroendocrine secretory protein 55 [K04632]
- 127686338: guanine nucleotide-binding protein G(s) subunit alpha isoforms XLas [K04632]
- 127686341: guanine nucleotide-binding protein G(s) subunit alpha isoform X1 [K04632]
- 127689275: guanine nucleotide-binding protein G(q) subunit alpha [K04634]
- Gna11 (127670814): (RefSeq) guanine nucleotide-binding protein subunit alpha-11 [K04635]
- Gna14 (127689269): (RefSeq) guanine nucleotide-binding protein subunit alpha-14 [K04636]
- Gna15 (127671104): (RefSeq) guanine nucleotide-binding protein subunit alpha-15 isoform X1 [K04637]
- Gna13 (127693528): (RefSeq) guanine nucleotide-binding protein subunit alpha-13 isoform X1 [K04639]
- Amh (127671001): anti-mullerian hormone [K04665]
- Amhr2 (127668056): anti-mullerian hormone receptor type-2 [K04672; EC 2.7.11.30]
- Bmpr1a (127690638): bone morphogenetic protein receptor type-1A [K04673; EC 2.7.11.30]
- Smad1 (127671466): mothers against decapentaplegic homolog 1 [K04676]
- Stat3 (127695139): signal transducer and activator of transcription 3 [K04692]
- Lepr (127680997): leptin receptor [K05062]
- Epor (127689322): erythropoietin receptor [K05079]
- Ghr (127666797): growth hormone receptor [K05080]
- Prlr (127666870): prolactin receptor [K05081]
- 127666878: prolactin receptor [K05081]
- Mpl (127681176): thrombopoietin receptor [K05082]
- Igf1r (127667679): insulin-like growth factor 1 receptor [K05087; EC 2.7.10.1]
- Cck (127688377): cholecystokinin [K05226]
- Pomc (127686731): proopiomelanocortin [K05228]
- Sst (127666066): somatostatin [K05237]
- Avp (127685926): arginine vasopressin [K05242]
- Oxt (127685927): oxytocin-neurophysin 1 [K05243]
- Hcrt (127695464): hypocretin (orexin) neuropeptide [K05246]
- Fshb (127684469): follitropin subunit beta [K05250]
- Tshb (127682157): thyrotropin subunit beta [K05251]
- Gnrh1 (127691367): gonadotropin-releasing hormone [K05252]
- Trh (127677558): thyrotropin-releasing hormone [K05253]
- Ghrl (127678078): ghrelin [K05254]
- Crh (127682415): corticotropin-releasing hormone [K05256]
- Ucn3 (127664338): urocortin 2/3 [K05257]
- Ucn2 (127689604): urocortin 2/3 [K05257]
- Gip (127694348): gastric inhibitory polypeptide [K05258]
- Gcg (127685401): glucagon [K05259]
- Ghrh (127684667): growth hormone-releasing hormone [K05260]
- Pth (127679378): parathyroid hormone [K05261]
- Vip (127674014): vasoactive intestinal peptide [K05264]
- Prlh (127692077): prolactin-releasing peptide [K05269]
- Lep (127677369): leptin [K05424]
- Epo (127673347): erythropoietin [K05437]
- Gh1 (127693578): growth hormone [K05438]
- Igf1 (127670511): insulin-like growth factor 1 [K05459]
- Thra (127693462): thyroid hormone receptor alpha [K05547]
- Src (127686172): tyrosine-protein kinase Src [K05704; EC 2.7.10.2]
- Drd5 (127696691): (RefSeq) D(1B) dopamine receptor [K05840]
- Plcb2 (127685738): phosphatidylinositol phospholipase C, beta [K05858; EC 3.1.4.11]
- Plcb1 (127685966): phosphatidylinositol phospholipase C, beta [K05858; EC 3.1.4.11]
- Plcb4 (127685968): phosphatidylinositol phospholipase C, beta [K05858; EC 3.1.4.11]
- Plcb3 (127691402): phosphatidylinositol phospholipase C, beta [K05858; EC 3.1.4.11]
- Itgav (127685526): (RefSeq) integrin alpha-V isoform X1 [K06487]
- Itgb3 (127695333): (RefSeq) integrin beta-3 [K06493]
- Thpo (127666081): thrombopoietin [K06854]
- Irs2 (127668414): insulin receptor substrate 2 [K07187]
- Adipoq (127665821): adiponectin [K07296]
- Adipor2 (127679113): adiponectin receptor [K07297]
- Adipor1 (127697153): adiponectin receptor [K07297]
- Stk11 (127671172): serine/threonine-protein kinase 11 [K07298; EC 2.7.11.1]
- Prkg1 (127688542): cGMP-dependent protein kinase 1 [K07376; EC 2.7.11.12]
- Gnb3 (127679195): (RefSeq) guanine nucleotide-binding protein G(I)/G(S)/G(T) subunit beta-3 [K07825]
- Gng2 (127691709): (RefSeq) guanine nucleotide-binding protein G(I)/G(S)/G(O) subunit gamma-2 [K07826]
- Rapgef3 (127667384): Rap guanine nucleotide exchange factor 3 [K08014]
- Iapp (127679381): islet amyloid polypeptide [K08039]
- Adcy1 (127696442): adenylate cyclase 1 [K08041; EC 4.6.1.1]
- Adcy2 (127666926): adenylate cyclase 2 [K08042; EC 4.6.1.1]
- Adcy3 (127687495): adenylate cyclase 3 [K08043; EC 4.6.1.1]
- Adcy4 (127691508): adenylate cyclase 4 [K08044; EC 4.6.1.1]
- Adcy5 (127665838): adenylate cyclase 5 [K08045; EC 4.6.1.1]
- Adcy6 (127667497): adenylate cyclase 6 [K08046; EC 4.6.1.1]
- Adcy7 (127671874): adenylate cyclase 7 [K08047; EC 4.6.1.1]
- Adcy8 (127668054): adenylate cyclase 8 [K08048; EC 4.6.1.1]
- Adcy9 (127694074): adenylate cyclase 9 [K08049; EC 4.6.1.1]
- Slc16a10 (127670027): MFS transporter, MCT family, solute carrier family 16 (monocarboxylic acid transporters), member 10 [K08187]
- Thrb (127690882): thyroid hormone receptor beta [K08362]
- 127686444: receptor activity-modifying protein 1-like [K08447]
- Ramp1 (127692669): (RefSeq) receptor activity-modifying protein 1 [K08447]
- Ramp2 (127694969): (RefSeq) receptor activity-modifying protein 2 [K08448]
- Ramp3 (127696271): (RefSeq) receptor activity-modifying protein 3 [K08449]
- 127669329: lutropin subunit beta [K08521]
- Cga (127679859): glycoprotein hormones alpha chain [K08522]
- Esr1 (127673939): estrogen receptor alpha [K08550]
- Esr2 (127687227): estrogen receptor beta [K08551]
- Appl1 (127690544): DCC-interacting protein 13 alpha [K08733]
- Slco1c1 (127677739): solute carrier organic anion transporter family, member 1C [K08747]
- Agt (127672083): angiotensinogen [K09821]
- 127695137: signal transducer and activator of transcription 5A [K11223]
- 127695537: signal transducer and activator of transcription 5B [K11224]
- Gucy2c (127678166): heat-stable enterotoxin receptor [K12320; EC 4.6.1.2]
- Npr1 (127683062): atrial natriuretic peptide receptor 1 [K12323; EC 4.6.1.2]
- Npr2 (127680721): atrial natriuretic peptide receptor 2 [K12324; EC 4.6.1.2]
- Npr3 (127667056): atrial natriuretic peptide clearance receptor [K12325]
- 127679372: calcitonin [K12332]
- Calcb (127697602): calcitonin [K12332]
- Nppa (127680438): natriuretic peptide A [K12334]
- Nppb (127680436): natriuretic peptide B [K12335]
- Nppc (127692628): natriuretic peptide C [K12336]
- Nos1 (127673026): nitric-oxide synthase, brain [K13240; EC 1.14.13.39]
- Bmpr1b (127682068): bone morphogenetic protein receptor type-1B [K13578; EC 2.7.11.30]
- Gast (127693556): gastrin [K13768]
- Igf2 (127678577): insulin-like growth factor 2 [K13769]
- Slc40a1 (127692066): solute carrier family 40 (iron-regulated transporter), member 1 [K14685]
- Heph (127674760): hephaestin [K14735; EC 1.16.3.1]
- Hephl1 (127690183): hephaestin [K14735; EC 1.16.3.1]
- Pdyn (127684572): proenkephalin B (prodynorphin) [K15840]
- Irs1 (127692130): insulin receptor substrate 1 [K16172]
- Smad5 (127664502): mothers against decapentaplegic homolog 5 [K16790]
- Smad9 (127683343): mothers against decapentaplegic homolog 9 [K16791]
- 127672611: insulin receptor substrate 3 [K17445]
- Irs4 (127675783): insulin receptor substrate 4 [K17446]
- Dio2 (127687058): type II thyroxine 5'-deiodinase [K17904; EC 1.21.99.4]
- Prkg2 (127696065): cGMP-dependent protein kinase 2 [K19477; EC 2.7.11.12]
- Hamp (127671312): hepcidin [K23106]
- Ucn (127686782): urocortin [K23142]
- Guca2a (127680082): guanylate cyclase activator 2 [K25556]
- Guca2b (127680083): guanylate cyclase activator 2 [K25556]
